Organism: Bhargavaea cecembensis DSE10. Proteins placed by automatic annotation (unreviewed entries).

Sub-pathway: phosphatidylglycerol from CDP-diacylglycerol
Step 1 of 2: CDP-diacylglycerol--glycerol-3-phosphate 1-phosphatidyltransferase (EC 2.7.8.5). Genes: pgsA (C772_00503, M7NJS3)
  a CDP-1,2-diacyl-sn-glycerol + sn-glycerol 3-phosphate = a 1,2-diacyl-sn-glycero-3-phospho-(1'-sn-glycero-3'-phosphate) + CMP + H(+) [RHEA:12593]

Pathway: phosphatidylglycerol biosynthesis (phospholipid metabolism) in Bhargavaea cecembensis DSE10.
